UDP-N-acetyl-alpha-D-glucosamine biosynthesis in Acidilutibacter cellobiosedens

Class: Nucleotide-sugar biosynthesis. Proteins placed by automatic annotation (unreviewed entries).

Sub-pathway: UDP-N-acetyl-alpha-D-glucosamine from N-acetyl-alpha-D-glucosamine 1-phosphate
Step 1 of 1: UDP-N-acetylglucosamine diphosphorylase (EC 2.7.7.23); glucosamine-1-phosphate N-acetyltransferase (EC 2.3.1.157). Genes: glmU (EQM13_14960, A0A410QFI9)
  N-acetyl-alpha-D-glucosamine 1-phosphate + UTP + H(+) = UDP-N-acetyl-alpha-D-glucosamine + diphosphate [RHEA:13509]
  alpha-D-glucosamine 1-phosphate + acetyl-CoA = N-acetyl-alpha-D-glucosamine 1-phosphate + CoA + H(+) [RHEA:13725]
